CTP biosynthesis via salvage pathway in Cannabis sativa

Class: Pyrimidine metabolism. Proteins placed by automatic annotation (unreviewed entries).

Sub-pathway: CTP from cytidine
Step 1 of 3: uridine/cytidine kinase (EC 2.7.1.48). Genes: G4B88_001419 (A0A7J6FAB1), G4B88_016652 (A0A7J6H7S9), G4B88_027218 (A0A7J6HRW6), evm.TU.10.1860 (A0A803QL49)
  uridine + ATP = UMP + ADP + H(+) [RHEA:16825]
  cytidine + ATP = CMP + ADP + H(+) [RHEA:24674]
Step 1 of 3: uridine/cytidine kinase (EC 2.7.1.48). Genes: evm.TU.08.54 (A0A803QBK5)
  cytidine + ATP = CMP + ADP + H(+) [RHEA:24674]
  uridine + ATP = UMP + ADP + H(+) [RHEA:16825]
